L-tryptophan biosynthesis in [Clostridium] leptum DSM 753

Class: Amino-acid biosynthesis. Proteins placed by automatic annotation (unreviewed entries).

Sub-pathway: L-tryptophan from chorismate
Step 2 of 5: anthranilate phosphoribosyltransferase (EC 2.4.2.18). Genes: trpD (CH238_08195, A7VSX1)
  N-(5-phospho-beta-D-ribosyl)anthranilate + diphosphate = 5-phospho-alpha-D-ribose 1-diphosphate + anthranilate [RHEA:11768]
Step 3 of 5: phosphoribosylanthranilate isomerase (EC 5.3.1.24). Genes: trpF (CH238_08185, A7VSW9)
  N-(5-phospho-beta-D-ribosyl)anthranilate = 1-(2-carboxyphenylamino)-1-deoxy-D-ribulose 5-phosphate [RHEA:21540]
Step 4 of 5: indole-3-glycerol-phosphate synthase (EC 4.1.1.48). Genes: trpC (CH238_08190, A7VSX0)
  1-(2-carboxyphenylamino)-1-deoxy-D-ribulose 5-phosphate + H(+) = (1S,2R)-1-C-(indol-3-yl)glycerol 3-phosphate + CO2 + H2O [RHEA:23476]
Step 5 of 5: tryptophan synthase (EC 4.2.1.20). Genes: trpA (CH238_08175, A7VSW7), trpB (CH238_08180, A7VSW8)
  (1S,2R)-1-C-(indol-3-yl)glycerol 3-phosphate + L-serine = D-glyceraldehyde 3-phosphate + L-tryptophan + H2O [RHEA:10532]
